Glyoxylate cycle in Acidisphaera rubrifaciens HS-AP3

Class: Carbohydrate metabolism. Proteins placed by automatic annotation (unreviewed entries).

Sub-pathway: (S)-malate from isocitrate
Step 2 of 2: malate synthase (EC 2.3.3.9). Genes: glcB (Asru_0489_04, A0A0D6P7X2)
  glyoxylate + acetyl-CoA + H2O = (S)-malate + CoA + H(+) [RHEA:18181]
